Oceanobacillus_SEED_model (itsamit/GCM): Tryptophan metabolism
Organism: Oceanobacillus sp. 143
7 reactions and 10 genes.
The model file names no subsystems; reactions are grouped by the subsystem or pathway that their identifiers have in BiGG, VMH, KEGG or MetaCyc, so a group may be only a fragment of its pathway.

- 4 O2 + 2 3-Hydroxyanthranilate <=> 2 H2O2 + 2 H+ + 2 O2- + Cinnavalininate in the cytosol_0. Hydorogen-peroxide:hydrogen-peroxide oxidoreductase (EC 1.11.1.21, 1.11.1.6), encoded by fig|6666666.1000604.peg.1072.
- CO2 + 5-Hydroxykynurenamine <=> H+ + 5-Hydroxykynurenine in the cytosol_0. 5-Hydroxykynurenamine decarboxy-lyase (EC 4.1.1.28), encoded by fig|6666666.1000604.peg.5301 or fig|6666666.1000604.peg.5303 or fig|6666666.1000604.peg.5299 or fig|6666666.1000604.peg.5302 or fig|6666666.1000604.peg.5305 or fig|6666666.1000604.peg.5300 or fig|6666666.1000604.peg.5304.
- L-Tryptophan + H+ => CO2 + Tryptamine in the cytosol_0. L-Tryptophan decarboxy-lyase (EC 4.1.1.105, 4.1.1.28), encoded by fig|6666666.1000604.peg.5302 or fig|6666666.1000604.peg.5305 or fig|6666666.1000604.peg.5301 or fig|6666666.1000604.peg.5299 or fig|6666666.1000604.peg.5303 or fig|6666666.1000604.peg.5300 or fig|6666666.1000604.peg.5304.
- H2O + NADP + 5-(2'-Formylethyl)-4,6-dihydroxypicolinate <=> NADPH + 2 H+ + 5-(2'-Carboxyethyl)-4,6-dihydroxypicolinate in the cytosol_0. rxn03366 (EC 1.2.1.-), encoded by fig|6666666.1000604.peg.3021.
- H2O + NAD + 5-(2'-Formylethyl)-4,6-dihydroxypicolinate <=> NADH + 2 H+ + 5-(2'-Carboxyethyl)-4,6-dihydroxypicolinate in the cytosol_0. rxn03365 (EC 1.2.1.-), encoded by fig|6666666.1000604.peg.3021.
- H+ + 5-Hydroxy-L-tryptophan <=> CO2 + Serotonin in the cytosol_0. 5-Hydroxy-L-tryptophan decarboxy-lyase (EC 4.1.1.28), encoded by fig|6666666.1000604.peg.5301 or fig|6666666.1000604.peg.5299 or fig|6666666.1000604.peg.5303 or fig|6666666.1000604.peg.5302 or fig|6666666.1000604.peg.5305 or fig|6666666.1000604.peg.5300 or fig|6666666.1000604.peg.5304.
- H2O + Indole-3-acetamide => NH3 + Indoleacetate in the cytosol_0. Indole-3-acetamide amidohydrolase (EC 3.5.1.4), encoded by fig|6666666.1000604.peg.5264.

Genes: fig|6666666.1000604.peg.1072, fig|6666666.1000604.peg.5301, fig|6666666.1000604.peg.5303, fig|6666666.1000604.peg.5299, fig|6666666.1000604.peg.5302, fig|6666666.1000604.peg.5305, fig|6666666.1000604.peg.5300, fig|6666666.1000604.peg.5304, fig|6666666.1000604.peg.3021, fig|6666666.1000604.peg.5264